Organism: Psychrobacter fozii. Proteins placed by automatic annotation (unreviewed entries).

Sub-pathway: acetyl-CoA from acetate
Step 1 of 2: acetate kinase (EC 2.7.2.1). Genes: ackA (DFP82_101242, A0A2V4UWL5)
  acetate + ATP = acetyl phosphate + ADP [RHEA:11352]
Step 2 of 2: phosphate acetyltransferase (EC 2.3.1.8). Genes: DFP82_101243 (A0A2V4UL70)
  acetyl-CoA + phosphate = acetyl phosphate + CoA [RHEA:19521]

Pathway: acetyl-CoA biosynthesis (metabolic intermediate biosynthesis) in Psychrobacter fozii.
